Organism: Homo sapiens
Evidence: text mining, prediction, high-throughput screens or automatic expansion of pathway diagrams; not curated as such by hand

Text-mined or predicted regulation:
1. Transcription factors without a cited paper, each regulates transcription of [this gene product]: CTCF, HNF4A [PAZAR, DoRothEA confidence D]; E2F4 [ARACNe-GTEx, PAZAR, DoRothEA confidence D]; IRF3 [ReMap, DoRothEA confidence D]; PBX3 [ENCODE-proximal]

Target: MGAT2
Identifier: Q10469
Protein name: Alpha-1,6-mannosyl-glycoprotein 2-beta-N-acetylglucosaminyltransferase